Organism: Arsukibacterium ikkense. Proteins placed by automatic annotation (unreviewed entries).

Sub-pathway: (R)-lactate from methylglyoxal
Step 1 of 2: lactoylglutathione lyase (EC 4.4.1.5). Genes: WG68_10920 (A0A0M2V3N0)
  (R)-S-lactoylglutathione = methylglyoxal + glutathione [RHEA:19069]
Step 2 of 2: hydroxyacylglutathione hydrolase (EC 3.1.2.6). Genes: gloB (WG68_17060, A0A0M2V4W9)
  an S-(2-hydroxyacyl)glutathione + H2O = a 2-hydroxy carboxylate + glutathione + H(+) [RHEA:21864]

Pathway: methylglyoxal degradation (secondary metabolite metabolism) in Arsukibacterium ikkense.
